Pathway: Terpenoid backbone biosynthesis - Actinia tenebrosa (Australian red waratah sea anemone)
KEGG pathway aten00900
Organism: Actinia tenebrosa (Australian red waratah sea anemone) (Eukaryotes > Animals > other Eumetazoa > Cnidarians)
Projected from a reference pathway through KEGG orthologs, so not all of it need apply to this organism.
Class: Metabolism > Metabolism of terpenoids and polyketides

Terpenoids, also known as isoprenoids, are a large class of natural products consisting of isoprene (C5) units. There are two biosynthetic pathways, the mevalonate pathway and the non-mevalonate pathway or the MEP/DOXP pathway, for the terpenoid building blocks: isopentenyl diphosphate (IPP) and dimethylallyl diphosphate (DMAPP). The action of prenyltransferases then generates higher-order building blocks: geranyl diphosphate (GPP), farsenyl diphosphate (FPP), and geranylgeranyl diphosphate (GGPP), which are the precursors of monoterpenoids (C10), sesquiterpenoids (C15), and diterpenoids (C20), respectively. Condensation of these building blocks gives rise to the precursors of sterols (C30) and carotenoids (C40). The MEP/DOXP pathway is absent in higher animals and fungi, but in green plants the MEP/DOXP and mevalonate pathways co-exist in separate cellular compartments. The MEP/DOXP pathway, operating in the plastids, is responsible for the formation of essential oil monoterpenes and linalyl acetate, some sesquiterpenes, diterpenes, and carotenoids and phytol. The mevalonate pathway, operating in the cytosol, gives rise to triterpenes, sterols, and most sesquiterpenes.

C5 isoprenoid biosynthesis, mevalonate pathway (module M00095, complete in this genome):
Step 1: Acetyl-CoA <=> Acetoacetyl-CoA. 2 Acetyl-CoA <=> CoA + Acetoacetyl-CoA (R00238, EC 2.3.1.9). Catalysed by acetyl-CoA C-acetyltransferase: 116302882, 116304251.
Step 2: Acetoacetyl-CoA + Acetyl-CoA => (S)-3-Hydroxy-3-methylglutaryl-CoA. (S)-3-Hydroxy-3-methylglutaryl-CoA + CoA <=> Acetyl-CoA + H2O + Acetoacetyl-CoA (R01978, EC 2.3.3.10). Catalysed by hydroxymethylglutaryl-CoA synthase: 116288857.
Step 3: (S)-3-Hydroxy-3-methylglutaryl-CoA => (R)-Mevalonate. (R)-Mevalonate + CoA + 2 NADP+ <=> (S)-3-Hydroxy-3-methylglutaryl-CoA + 2 NADPH + 2 H+ (R02082, EC 1.1.1.34). Catalysed by hydroxymethylglutaryl-CoA reductase (NADPH): 116294624.
Step 4: (R)-Mevalonate => (R)-5-Phosphomevalonate. ATP + (R)-Mevalonate <=> ADP + (R)-5-Phosphomevalonate (R02245, EC 2.7.1.36). Catalysed by mevalonate kinase: 116308291.
Step 5: (R)-5-Phosphomevalonate => (R)-5-Diphosphomevalonate. ATP + (R)-5-Phosphomevalonate <=> ADP + (R)-5-Diphosphomevalonate (R03245, EC 2.7.4.2). Catalysed by phosphomevalonate kinase: 116306264.
Step 6: (R)-5-Diphosphomevalonate => Isopentenyl diphosphate. ATP + (R)-5-Diphosphomevalonate <=> ADP + Orthophosphate + Isopentenyl diphosphate + CO2 (R01121, EC 4.1.1.33). Catalysed by diphosphomevalonate decarboxylase: 116292744.
Step 7: Isopentenyl diphosphate <=> Dimethylallyl diphosphate (R01123, EC 5.3.3.2). Catalysed by isopentenyl-diphosphate Delta-isomerase: 116302803.

C10-C20 isoprenoid biosynthesis, non-plant eukaryotes (module M00367, complete in this genome):
Step 1: Dimethylallyl diphosphate + Isopentenyl diphosphate => Geranyl diphosphate. Dimethylallyl diphosphate + Isopentenyl diphosphate <=> Diphosphate + Geranyl diphosphate (R01658, EC 2.5.1.1). Catalysed by farnesyl diphosphate synthase: 116303569; geranylgeranyl diphosphate synthase, type III: 116295355.
Step 2: Geranyl diphosphate + Isopentenyl diphosphate => trans,trans-Farnesyl diphosphate. Geranyl diphosphate + Isopentenyl diphosphate <=> Diphosphate + trans,trans-Farnesyl diphosphate (R02003, EC 2.5.1.10). Catalysed by farnesyl diphosphate synthase: 116303569; geranylgeranyl diphosphate synthase, type III: 116295355.
Step 3: trans,trans-Farnesyl diphosphate + Isopentenyl diphosphate => Geranylgeranyl diphosphate. trans,trans-Farnesyl diphosphate + Isopentenyl diphosphate <=> Diphosphate + Geranylgeranyl diphosphate (R02061, EC 2.5.1.29). Catalysed by geranylgeranyl diphosphate synthase, type III: 116295355.

Further reactions:
  Isopentenyl phosphate => Isopentenyl diphosphate. ATP + Isopentenyl phosphate <=> ADP + Isopentenyl diphosphate (R10093, EC 2.7.4.26). Catalysed by isopentenyl phosphate kinase: 116300256.
  trans,trans-Farnesyl diphosphate => ditrans,polycis-Polyprenyl diphosphate. trans,trans-Farnesyl diphosphate + n Isopentenyl diphosphate <=> ditrans,polycis-Polyprenyl diphosphate + n Diphosphate (R05556, EC 2.5.1.87). Catalysed by ditrans,polycis-polyprenyl diphosphate synthase: 116301992; dehydrodolichyl diphosphate syntase complex subunit NUS1: 116302339.
  trans,trans-Farnesyl diphosphate => all-trans-Decaprenyl diphosphate. trans,trans-Farnesyl diphosphate + 7 Isopentenyl diphosphate <=> all-trans-Decaprenyl diphosphate + 7 Diphosphate (R09249, EC 2.5.1.91). Catalysed by decaprenyl-diphosphate synthase subunit 1: 116289062; decaprenyl-diphosphate synthase subunit 2: 116303593.
  trans,trans-Farnesyl diphosphate => S-Farnesyl protein. trans,trans-Farnesyl diphosphate + Protein-cysteine <=> S-Farnesyl protein + Diphosphate (R09844, EC 2.5.1.58). Catalysed by protein farnesyltransferase subunit beta: 116302995; protein farnesyltransferase/geranylgeranyltransferase type-1 subunit alpha: 116308426.
  S-Farnesyl protein => Protein C-terminal S-farnesyl-L-cysteine. S-Farnesyl protein + H2O <=> Protein C-terminal S-farnesyl-L-cysteine + Peptide (R09845, EC 3.4.24.84). Catalysed by STE24 endopeptidase: 116302293; intramembrane prenyl-peptidase: 116305096.
  Protein C-terminal S-farnesyl-L-cysteine => Protein C-terminal S-farnesyl-L-cysteine methyl ester. S-Adenosyl-L-methionine + Protein C-terminal S-farnesyl-L-cysteine <=> S-Adenosyl-L-homocysteine + Protein C-terminal S-farnesyl-L-cysteine methyl ester (R04496, EC 2.1.1.100). Catalysed by protein-S-isoprenylcysteine O-methyltransferase: 116308219.
  Farnesylcysteine => 2-trans,6-trans-Farnesal. Farnesylcysteine + Oxygen + H2O <=> 2-trans,6-trans-Farnesal + L-Cysteine + Hydrogen peroxide (R09562, EC 1.8.3.5, 1.8.3.6). Catalysed by prenylcysteine oxidase / farnesylcysteine lyase: 116302930.

Modules complete in this genome:
  C10-C20 isoprenoid biosynthesis, non-plant eukaryotes (M00367)
  C5 isoprenoid biosynthesis, mevalonate pathway (M00095)
